A KEGG organism pathway
Organism: Streptomyces koelreuteriae (Prokaryotes > Bacteria > Actinomycetota > Streptomyces)
Derived from the reference map by orthology, which does not show that the pathway is active here.

[Interactions and regulation (reference wiring, genes placed by orthology)]
Orthophosphate is linked to the complex of KJK29_20090 [pstB] + pstA + pstC + pstS/KJK29_16760 [pstS] (relation type not given).
Orthophosphoric monoester is linked to the complex of KJK29_34140 [phnC] + phnE + KJK29_34135 [phnD] (relation type not given).
Teichoic acid is linked to the complex of KJK29_04210 [tagH]/KJK29_23055 [tagH] + KJK29_04215 [tagG]/KJK29_23060 [tagG] (relation type not given).
Taurine is linked to the complex of KJK29_00500 [tauB] + KJK29_00490 [tauC] + KJK29_00495 [tauA] (relation type not given).
Alkanesulfonate is linked to the complex of KJK29_01060 [ssuB] group (KJK29_01060 [ssuB], KJK29_06855 [ssuB], KJK29_14710 [ssuB], KJK29_33700 [ssuB]) + KJK29_01055 [ssuC] group (KJK29_01055 [ssuC], KJK29_06860 [ssuC], KJK29_14705 [ssuC], KJK29_33705 [ssuC]) + KJK29_01065 [ssuA] group (KJK29_01065 [ssuA], KJK29_06850 [ssuA], KJK29_14700 [ssuA], KJK29_33695 [ssuA]) (relation type not given).
Oleandomycin is linked to the complex of KJK29_13975 [oleC4]/KJK29_27510 [oleC4] + KJK29_13970 [oleC5]/KJK29_27505 [oleC5] (relation type not given).
Spermidine/Putrescine is linked to the complex of KJK29_09290 [potA]/KJK29_36210 [potA] + KJK29_09285 [potB]/KJK29_36220 [potB] + KJK29_09280 [potC] + KJK29_09295 [potD]/KJK29_34620 [potD]/KJK29_36225 [potD] (relation type not given).
Thiamine is linked to the complex of KJK29_09470 [thiQ] + KJK29_09475 [thiP] + KJK29_09480 [thiB] (relation type not given).
Molybdate is linked to the complex of KJK29_00435 [modC] + modB + modA (relation type not given).
L-Glutamate is linked to the complex of KJK29_05785 [gluA]/KJK29_08830 [gluA] + KJK29_08845 [gluD] + KJK29_08840 [gluC] + KJK29_08835 [gluB] (relation type not given).
Mannopine is linked to KJK29_36510 [attA1] (relation type not given).
Maltose/Maltodextrin is linked to ugpC group (ugpC, KJK29_25095 [msmX], KJK29_25105 [msmX], KJK29_30745 [msmX]) (relation type not given).
Betaine/Choline/L-Proline is linked to the complex of KJK29_13405 [proV]/KJK29_31230 [proV] + KJK29_31235 [proW]/KJK29_13400 [proW] + KJK29_13395 [proX] (relation type not given).
Betaine/Choline/L-Proline is linked to the complex of KJK29_07150 [opuA]/KJK29_23395 [opuA] + KJK29_07140 [opuBD] group (KJK29_07140 [opuBD], KJK29_07145 [opuBD], KJK29_23390 [opuBD], KJK29_23400 [opuBD]) + KJK29_07135 [opuC]/KJK29_23385 [opuC] (relation type not given).
Galactose oligosaccharide/Cyclomaltodextrin/Maltodextrin is linked to the complex of ugpC group + KJK29_27675 [ganQ] + KJK29_27670 [ganP] + KJK29_27665 [cycB] (relation type not given).
L-Valine/L-Leucine/L-Isoleucine is linked to the complex of KJK29_28945 [livF]/KJK29_30470 [livF] + KJK29_28950 [livG] + KJK29_28955 [livM] + KJK29_28960 [livH] + KJK29_21315 [livK]/KJK29_28965 [livK] (relation type not given).
Melibiose/Raffinose/Isomaltotriose is linked to the complex of ugpC group + KJK29_07515 [msmG]/KJK29_32595 [msmG]/KJK29_35610 [msmG] + KJK29_07520 [msmF]/KJK29_32590 [msmF]/KJK29_35615 [msmF] + KJK29_07525 [msmE]/KJK29_32585 [msmE]/KJK29_35620 [msmE] (relation type not given).
Mannitol/D-Sorbitol is linked to the complex of ugpC group + KJK29_29665 [smoG] + KJK29_29670 [smoF] + KJK29_07750 [smoE]/KJK29_29675 [smoE] (relation type not given).
D-Methionine is linked to the complex of KJK29_31545 [metN] + KJK29_31550 [metI] + KJK29_31555 [metQ] (relation type not given).
Urea is linked to KJK29_37510 [urtA] (relation type not given).
Sucrose/Maltose/alpha,alpha-Trehalose is linked to the complex of KJK29_23125 [aglE]/KJK29_29420 [aglE] + ugpC group + KJK29_23115 [aglG]/KJK29_29430 [aglG] + KJK29_23120 [aglF]/KJK29_29425 [aglF] (relation type not given).
Digalacturonate is linked to the complex of KJK29_01385 [aguG] + KJK29_01390 [aguF] + KJK29_01395 [aguE] (relation type not given).
Aldotetraouronic acid is linked to the complex of KJK29_07660 [lplC]/KJK29_09220 [lplC]/KJK29_35675 [lplC] + KJK29_07665 [lplB]/KJK29_09225 [lplB]/KJK29_35670 [lplB] + KJK29_07655 [lplA]/KJK29_09230 [lplA]/KJK29_35680 [lplA] (relation type not given).
Oligopeptide is linked to the complex of KJK29_12020 [oppF] + KJK29_12025 [oppD] + KJK29_12030 [oppC] + KJK29_12035 [oppB] + KJK29_12040 [oppA] (relation type not given).
alpha,alpha-Trehalose/Maltose is linked to KJK29_18105 [thuE]/KJK29_29410 [thuE] (relation type not given).
N-Acetyl-D-glucosamine is linked to the complex of KJK29_07600 [ngcG]/KJK29_33975 [ngcG] + KJK29_07605 [ngcF] + ngcE (relation type not given).
Cellobiose is linked to the complex of ugpC group + KJK29_04695 [cebG] group (KJK29_04695 [cebG], KJK29_24010 [cebG], KJK29_29630 [cebG], KJK29_34070 [cebG]) + KJK29_04690 [cebF] group (KJK29_04690 [cebF], KJK29_24015 [cebF], KJK29_29625 [cebF], KJK29_34075 [cebF]) + KJK29_04685 [cebE] group (KJK29_04685 [cebE], KJK29_24020 [cebE], KJK29_29620 [cebE], KJK29_34080 [cebE]) (relation type not given).
Chitobiose is linked to the complex of KJK29_03355 [chiG]/KJK29_07260 [chiG] + KJK29_03360 [chiF]/KJK29_07255 [chiF]/KJK29_33970 [chiF] + KJK29_03365 [chiE]/KJK29_07250 [chiE] (relation type not given).
alpha-1,5-L-Arabinobiose/alpha-1,5-L-Arabinotriose/alpha-1,5-L-Arabinotetraose is linked to the complex of ugpC group + KJK29_07195 [araQ] + KJK29_07200 [araP] + KJK29_07205 [araN] (relation type not given).
Chitobiose is linked to the complex of KJK29_11415 [dasC]/KJK29_23295 [dasC] + KJK29_11420 [dasB]/KJK29_23290 [dasB] + KJK29_11425 [dasA]/KJK29_23285 [dasA] + ugpC group (relation type not given).
Coelichelin/Fe-enterobactin is linked to the complex of KJK29_24115 [desE] group (KJK29_24115 [desE], KJK29_03515 [fagD], KJK29_03745 [fagD], KJK29_12665 [fagD]) + KJK29_03530 [fepD]/KJK29_12670 [fepD]/KJK29_30315 [fepD] + KJK29_03520 [fepC]/KJK29_03730 [fepC]/KJK29_30325 [fepC] + KJK29_03525 [fepG] group (KJK29_03525 [fepG], KJK29_03735 [fepG], KJK29_12675 [fepG], KJK29_30320 [fepG]) (relation type not given).
Fe(III)hydroxamate is linked to the complex of KJK29_06015 [fhuD] + KJK29_06020 [fhuB] + KJK29_06010 [fhuC] (relation type not given).
D-Glucose/D-Mannose is linked to ugpC group (relation type not given).
Adenosine/Inosine/Uridine is linked to the complex of KJK29_12935 [bmpA]/KJK29_12940 [bmpA] + KJK29_12920 [nupC] + KJK29_12930 [nupA] + KJK29_12925 [nupB] (relation type not given).
Zinc cation is linked to the complex of KJK29_25980 [znuC] + KJK29_25975 [znuB] + KJK29_25985 [znuA] (relation type not given).
L-Arabinose is linked to the complex of KJK29_33930 [araG] + KJK29_33925 [araH] + KJK29_33935 [araF] (relation type not given).
D-Xylose is linked to the complex of KJK29_07585 [xylG]/KJK29_07740 [xylG] + KJK29_07580 [xylH]/KJK29_07745 [xylH] + KJK29_07590 [xylF] group (KJK29_07590 [xylF], KJK29_07735 [xylF], KJK29_15145 [xylF], KJK29_17140 [xylF]) (relation type not given).
AI-2/D-Ribose/D-Xylose is linked to the complex of KJK29_00545 [rbsA] group (KJK29_00545 [rbsA], KJK29_05085 [rbsA], KJK29_24345 [rbsA], KJK29_34195 [rbsA]) + KJK29_00540 [rbsC]/KJK29_05080 [rbsC]/KJK29_34200 [rbsC] + KJK29_00550 [rbsB] group (KJK29_00550 [rbsB], KJK29_03325 [rbsB], KJK29_05075 [rbsB], KJK29_24340 [rbsB], KJK29_34205 [rbsB]) (relation type not given).
Cobalt ion is linked to the complex of cbiQ + KJK29_02335 [cbiM]/KJK29_22210 [cbiM] + KJK29_02350 [cbiO]/KJK29_22200 [cbiO] + KJK29_02340 [cbiN] (relation type not given).
Nickel is linked to the complex of cbiQ + KJK29_02335 [cbiM]/KJK29_22210 [cbiM] + KJK29_02350 [cbiO]/KJK29_22200 [cbiO] (relation type not given).
Biotin is linked to KJK29_25150 [bioY] (relation type not given).
D-Rhamnose is linked to the complex of KJK29_02140 [rhaT] + KJK29_02130 [rhaQ] + KJK29_02135 [rhaP] + rhaS (relation type not given).
Biotin is linked to the complex of KJK29_27070 [ecfT] + KJK29_25150 [bioY] (relation type not given).

[Genes]
KJK29_00495: ABC transporter substrate-binding protein [K15551]
KJK29_00490: ABC transporter permease [K15552]
KJK29_00500: ABC transporter ATP-binding protein [K10831; EC 7.6.2.7]
KJK29_01065: ABC transporter substrate-binding protein [K15553]
KJK29_06850: ABC transporter substrate-binding protein [K15553]
KJK29_14700: ABC transporter substrate-binding protein [K15553]
KJK29_33695: ABC transporter substrate-binding protein [K15553]
KJK29_01055: ABC transporter permease [K15554]
KJK29_06860: ABC transporter permease [K15554]
KJK29_14705: ABC transporter permease [K15554]
KJK29_33705: ABC transporter permease [K15554]
KJK29_01060: ABC transporter ATP-binding protein [K15555; EC 7.6.2.14]
KJK29_06855: ABC transporter ATP-binding protein [K15555; EC 7.6.2.14]
KJK29_14710: ABC transporter ATP-binding protein [K15555; EC 7.6.2.14]
KJK29_33700: ABC transporter ATP-binding protein [K15555; EC 7.6.2.14]
modA (KJK29_00425): molybdate ABC transporter substrate-binding protein [K02020]
modB (KJK29_00430): molybdate ABC transporter permease subunit [K02018]
KJK29_00435: ABC transporter ATP-binding protein [K02017; EC 7.3.2.5]
KJK29_09480: thiamine ABC transporter substrate-binding protein [K02064]
KJK29_09475: iron ABC transporter permease [K02063]
KJK29_09470: ABC transporter ATP-binding protein [K02062; EC 7.6.2.15]
KJK29_09295: spermidine/putrescine ABC transporter substrate-binding protein [K11069]
KJK29_34620: spermidine/putrescine ABC transporter substrate-binding protein [K11069]
KJK29_36225: spermidine/putrescine ABC transporter substrate-binding protein [K11069]
KJK29_09280: ABC transporter permease [K11070]
KJK29_09285: ABC transporter permease [K11071]
KJK29_36220: ABC transporter permease [K11071]
KJK29_09290: ABC transporter ATP-binding protein [K11072; EC 7.6.2.11]
KJK29_36210: ABC transporter ATP-binding protein [K11072; EC 7.6.2.11]
KJK29_36510: ABC transporter ATP-binding protein [K11080]
KJK29_13395: ABC transporter substrate-binding protein [K02002]
KJK29_31235: ABC transporter permease/substrate binding protein [K02001]
KJK29_13400: ABC transporter permease subunit [K02001]
KJK29_13405: glycine betaine/L-proline ABC transporter ATP-binding protein [K02000; EC 7.6.2.9]
KJK29_31230: glycine betaine/L-proline ABC transporter ATP-binding protein [K02000; EC 7.6.2.9]
KJK29_07135: ABC transporter substrate-binding protein [K05845]
KJK29_23385: glycine betaine ABC transporter substrate-binding protein [K05845]
KJK29_07140: ABC transporter permease [K05846]
KJK29_07145: ABC transporter permease subunit [K05846]
KJK29_23390: ABC transporter permease [K05846]
KJK29_23400: ABC transporter permease [K05846]
KJK29_07150: ABC transporter ATP-binding protein [K05847; EC 7.6.2.9]
KJK29_23395: betaine/proline/choline family ABC transporter ATP-binding protein [K05847; EC 7.6.2.9]
ugpC (KJK29_20620): sn-glycerol-3-phosphate ABC transporter ATP-binding protein UgpC [K10112; EC 7.5.2.-]
KJK29_25095: ABC transporter ATP-binding protein [K10112; EC 7.5.2.-]
KJK29_25105: ABC transporter ATP-binding protein [K10112; EC 7.5.2.-]
KJK29_30745: ABC transporter ATP-binding protein [K10112; EC 7.5.2.-]
KJK29_27665: extracellular solute-binding protein [K15770]
KJK29_27670: sugar ABC transporter permease [K15771]
KJK29_27675: carbohydrate ABC transporter permease [K15772]
KJK29_07525: ABC transporter substrate-binding protein [K10117]
KJK29_32585: extracellular solute-binding protein [K10117]
KJK29_35620: carbohydrate ABC transporter substrate-binding protein [K10117]
KJK29_07520: sugar ABC transporter permease [K10118]
KJK29_32590: sugar ABC transporter permease [K10118]
KJK29_35615: sugar ABC transporter permease [K10118]
KJK29_07515: carbohydrate ABC transporter permease [K10119]
KJK29_32595: carbohydrate ABC transporter permease [K10119]
KJK29_35610: carbohydrate ABC transporter permease [K10119]
KJK29_07750: sugar ABC transporter substrate-binding protein [K10227]
KJK29_29675: sugar ABC transporter substrate-binding protein [K10227]
KJK29_29670: sugar ABC transporter permease [K10228]
KJK29_29665: carbohydrate ABC transporter permease [K10229]
KJK29_23125: ABC transporter substrate-binding protein [K10232]
KJK29_29420: ABC transporter substrate-binding protein [K10232]
KJK29_23120: sugar ABC transporter permease [K10233]
KJK29_29425: sugar ABC transporter permease [K10233]
KJK29_23115: carbohydrate ABC transporter permease [K10234]
KJK29_29430: carbohydrate ABC transporter permease [K10234]
KJK29_01395: extracellular solute-binding protein [K17241]
KJK29_01390: sugar ABC transporter permease [K17242]
KJK29_01385: carbohydrate ABC transporter permease [K17243]
KJK29_07655: extracellular solute-binding protein [K17318]
KJK29_09230: extracellular solute-binding protein [K17318]
KJK29_35680: extracellular solute-binding protein [K17318]
KJK29_07665: ABC transporter permease subunit [K17319]
KJK29_09225: ABC transporter permease subunit [K17319]
KJK29_35670: ABC transporter permease subunit [K17319]
KJK29_07660: carbohydrate ABC transporter permease [K17320]
KJK29_09220: carbohydrate ABC transporter permease [K17320]
KJK29_35675: carbohydrate ABC transporter permease [K17320]
KJK29_18105: extracellular solute-binding protein [K10236]
KJK29_29410: ABC transporter substrate-binding protein [K10236]
ngcE (KJK29_07610): N-acetylglucosamine/diacetylchitobiose ABC transporter substrate-binding protein [K10200]
KJK29_07605: sugar ABC transporter permease [K10201]
KJK29_07600: carbohydrate ABC transporter permease [K10202]
KJK29_33975: carbohydrate ABC transporter permease [K10202]
KJK29_04685: extracellular solute-binding protein [K10240]
KJK29_24020: extracellular solute-binding protein [K10240]
KJK29_29620: extracellular solute-binding protein [K10240]
KJK29_34080: extracellular solute-binding protein [K10240]
KJK29_04690: sugar ABC transporter permease [K10241]
KJK29_24015: sugar ABC transporter permease [K10241]
KJK29_29625: sugar ABC transporter permease [K10241]
KJK29_34075: sugar ABC transporter permease [K10241]
KJK29_04695: carbohydrate ABC transporter permease [K10242]
KJK29_24010: carbohydrate ABC transporter permease [K10242]
KJK29_29630: carbohydrate ABC transporter permease [K10242]
KJK29_34070: carbohydrate ABC transporter permease [K10242]
KJK29_11425: extracellular solute-binding protein [K17329]
KJK29_23285: extracellular solute-binding protein [K17329]
KJK29_11420: sugar ABC transporter permease [K17330]
KJK29_23290: sugar ABC transporter permease [K17330]
KJK29_11415: carbohydrate ABC transporter permease [K17331]
KJK29_23295: carbohydrate ABC transporter permease [K17331]
KJK29_03365: sugar ABC transporter substrate-binding protein [K17244]
KJK29_07250: extracellular solute-binding protein [K17244]
KJK29_03360: sugar ABC transporter permease [K17245]
KJK29_07255: sugar ABC transporter permease [K17245]
KJK29_33970: sugar ABC transporter permease [K17245]
KJK29_03355: carbohydrate ABC transporter permease [K17246]
KJK29_07260: carbohydrate ABC transporter permease [K17246]
KJK29_07205: extracellular solute-binding protein [K17234]
KJK29_07200: sugar ABC transporter permease [K17235]
KJK29_07195: carbohydrate ABC transporter permease [K17236]
KJK29_26605: sugar-binding protein [K10546]
KJK29_26595: sugar ABC transporter permease [K10547]
KJK29_26600: ATP-binding cassette domain-containing protein [K10548; EC 7.5.2.-]
KJK29_12935: BMP family ABC transporter substrate-binding protein [K07335]
KJK29_12940: BMP family ABC transporter substrate-binding protein [K07335]
KJK29_12925: ABC transporter permease [K23535]
KJK29_12920: ABC transporter permease [K23536]
KJK29_12930: ABC transporter ATP-binding protein [K23537]
KJK29_00550: sugar ABC transporter substrate-binding protein [K10439]
KJK29_03325: sugar ABC transporter substrate-binding protein [K10439]
KJK29_05075: substrate-binding domain-containing protein [K10439]
KJK29_24340: substrate-binding domain-containing protein [K10439]
KJK29_34205: substrate-binding domain-containing protein [K10439]
KJK29_00540: ABC transporter permease [K10440]
KJK29_05080: ABC transporter permease [K10440]
KJK29_34200: ABC transporter permease [K10440]
KJK29_00545: sugar ABC transporter ATP-binding protein [K10441; EC 7.5.2.7]
KJK29_05085: sugar ABC transporter ATP-binding protein [K10441; EC 7.5.2.7]
KJK29_24345: sugar ABC transporter ATP-binding protein [K10441; EC 7.5.2.7]
KJK29_34195: sugar ABC transporter ATP-binding protein [K10441; EC 7.5.2.7]
rbsD (KJK29_24330): D-ribose pyranase [K06726; EC 5.4.99.62]
KJK29_33935: substrate-binding domain-containing protein [K10537]
KJK29_33925: ABC transporter permease [K10538]
KJK29_33930: sugar ABC transporter ATP-binding protein [K10539; EC 7.5.2.12]
KJK29_07590: sugar ABC transporter substrate-binding protein [K10543]
KJK29_07735: substrate-binding domain-containing protein [K10543]
KJK29_15145: substrate-binding domain-containing protein [K10543]
KJK29_17140: substrate-binding domain-containing protein [K10543]
KJK29_07580: sugar ABC transporter permease [K10544]
KJK29_07745: sugar ABC transporter permease [K10544]
KJK29_07585: ATP-binding cassette domain-containing protein [K10545; EC 7.5.2.10]
KJK29_07740: ATP-binding cassette domain-containing protein [K10545; EC 7.5.2.10]
rhaS (KJK29_02125): rhamnose ABC transporter substrate-binding protein [K10559]
KJK29_02135: ABC transporter permease [K10560]
KJK29_02130: ABC transporter permease [K10561]
KJK29_02140: sugar ABC transporter ATP-binding protein [K10562; EC 7.5.2.-]
KJK29_16760: substrate-binding domain-containing protein [K02040]
pstS (KJK29_20105): phosphate ABC transporter substrate-binding protein PstS [K02040]
pstC (KJK29_20100): phosphate ABC transporter permease subunit PstC [K02037]
pstA (KJK29_20095): phosphate ABC transporter permease PstA [K02038]
KJK29_20090: phosphate ABC transporter ATP-binding protein [K02036; EC 7.3.2.1]
KJK29_34135: phosphate/phosphite/phosphonate ABC transporter substrate-binding protein [K02044]
phnE (KJK29_34145): phosphonate ABC transporter, permease protein PhnE [K02042]
KJK29_34140: ATP-binding cassette domain-containing protein [K02041; EC 7.3.2.2]
KJK29_08835: glutamate ABC transporter substrate-binding protein [K10005]
KJK29_08840: amino acid ABC transporter permease [K10006]
KJK29_08845: amino acid ABC transporter permease [K10007]
KJK29_05785: amino acid ABC transporter ATP-binding protein [K10008; EC 7.4.2.1]
KJK29_08830: amino acid ABC transporter ATP-binding protein [K10008; EC 7.4.2.1]
KJK29_21315: ABC transporter substrate-binding protein [K01999]
KJK29_28965: branched-chain amino acid ABC transporter substrate-binding protein [K01999]
KJK29_28960: branched-chain amino acid ABC transporter permease [K01997]
KJK29_28955: branched-chain amino acid ABC transporter permease [K01998]
KJK29_28950: ABC transporter ATP-binding protein [K01995]
KJK29_28945: ABC transporter ATP-binding protein [K01996]
KJK29_30470: ATP-binding cassette domain-containing protein [K01996]
KJK29_31555: MetQ/NlpA family ABC transporter substrate-binding protein [K02073]
KJK29_31550: ABC transporter permease [K02072]
KJK29_31545: ATP-binding cassette domain-containing protein [K02071]
KJK29_37510: substrate-binding domain-containing protein [K11959]
KJK29_12040: ABC transporter substrate-binding protein [K15580]
KJK29_12035: ABC transporter permease [K15581]
KJK29_12030: ABC transporter permease [K15582]
KJK29_12025: ABC transporter ATP-binding protein [K15583]
KJK29_12020: dipeptide ABC transporter ATP-binding protein [K10823]
KJK29_24115: ABC transporter substrate-binding protein [K25287]
KJK29_03515: iron-siderophore ABC transporter substrate-binding protein [K25286]
KJK29_03745: ABC transporter substrate-binding protein [K25286]
KJK29_12665: iron-siderophore ABC transporter substrate-binding protein [K25286]
KJK29_03530: iron ABC transporter permease [K23186]
KJK29_12670: iron ABC transporter permease [K23186]
KJK29_30315: iron chelate uptake ABC transporter family permease subunit [K23186]
KJK29_03525: iron chelate uptake ABC transporter family permease subunit [K23187]
KJK29_03735: iron chelate uptake ABC transporter family permease subunit [K23187]
KJK29_12675: iron chelate uptake ABC transporter family permease subunit [K23187]
KJK29_30320: iron chelate uptake ABC transporter family permease subunit [K23187]
KJK29_03520: ABC transporter ATP-binding protein [K23188; EC 7.2.2.17, 7.2.2.-]
KJK29_03730: ABC transporter ATP-binding protein [K23188; EC 7.2.2.17, 7.2.2.-]
KJK29_30325: ABC transporter ATP-binding protein [K23188; EC 7.2.2.17, 7.2.2.-]
KJK29_06015: iron-siderophore ABC transporter substrate-binding protein [K23227]
KJK29_06020: iron ABC transporter permease [K23228]
KJK29_06010: ABC transporter ATP-binding protein [K10829; EC 7.2.2.16]
KJK29_25985: zinc ABC transporter substrate-binding protein [K09815]
KJK29_25975: metal ABC transporter permease [K09816]
KJK29_25980: metal ABC transporter ATP-binding protein [K09817; EC 7.2.2.20]
KJK29_02340: energy-coupling factor ABC transporter substrate-binding protein [K02009]
KJK29_02335: energy-coupling factor ABC transporter permease [K02007]
KJK29_22210: PDGLE domain-containing protein [K02007]
cbiQ (KJK29_02345): cobalt ECF transporter T component CbiQ [K02008]
cbiQ (KJK29_22205): cobalt ECF transporter T component CbiQ [K02008]
KJK29_02350: ATP-binding cassette domain-containing protein [K02006]
KJK29_22200: energy-coupling factor ABC transporter ATP-binding protein [K02006]
KJK29_25150: biotin transporter BioY [K03523]
KJK29_27070: energy-coupling factor transporter transmembrane protein EcfT [K16785]
KJK29_04215: ABC transporter permease [K09692]
KJK29_23060: ABC transporter permease [K09692]
KJK29_04210: ABC transporter ATP-binding protein [K09693; EC 7.5.2.4]
KJK29_23055: ABC transporter ATP-binding protein [K09693; EC 7.5.2.4]
KJK29_13970: ABC transporter permease [K18233]
KJK29_27505: ABC transporter permease [K18233]
KJK29_13975: ATP-binding cassette domain-containing protein [K18232]
KJK29_27510: ATP-binding cassette domain-containing protein [K18232]
ftsX (KJK29_23165): permease-like cell division protein FtsX [K09811]
ftsE (KJK29_23160): cell division ATP-binding protein FtsE [K09812]
KJK29_26280: ABC transporter ATP-binding protein/permease [K18887]
KJK29_26275: ABC transporter ATP-binding protein/permease [K18888]
cydD (KJK29_19065): thiol reductant ABC exporter subunit CydD [K16014]
KJK29_05645: ATP-binding cassette domain-containing protein [K18230]

This pathway is ABC transporters - Streptomyces koelreuteriae.
KEGG pathway skg02010
Class: Environmental Information Processing > Membrane transport
